Pathway: C5-Branched dibasic acid metabolism - Bacillus pseudomycoides 219298
KEGG pathway bmyc00660
Organism: Bacillus pseudomycoides 219298 (Prokaryotes > Bacteria > Bacilli > Bacillus)
Derived from the reference map by orthology, which does not show that the pathway is active here.
Class: Metabolism > Carbohydrate metabolism

Isoleucine biosynthesis, pyruvate => 2-oxobutanoate (module M00535, partly present):
1. Pyruvate => (R)-2-Methylmalate. Reaction R07399. No gene is listed for this step.
2. (R)-2-Methylmalate <=> 2-Methylmaleate. (R)-2-Methylmalate <=> 2-Methylmaleate + H2O (R03896, EC 4.2.1.35). Catalysed by 3-isopropylmalate/(R)-2-methylmalate dehydratase large subunit: leuC (DJ92_4052); 3-isopropylmalate/(R)-2-methylmalate dehydratase small subunit: leuD (DJ92_4053).
3. 2-Methylmaleate <=> D-erythro-3-Methylmalate. 2-Methylmaleate + H2O <=> D-erythro-3-Methylmalate (R03898, EC 4.2.1.35). Catalysed by 3-isopropylmalate/(R)-2-methylmalate dehydratase large subunit: leuC; 3-isopropylmalate/(R)-2-methylmalate dehydratase small subunit: leuD.
4. D-erythro-3-Methylmalate <=> 2-Oxobutanoate. 2-Oxobutanoate + CO2 + NADH + H+ <=> D-erythro-3-Methylmalate + NAD+ (R00994, EC 1.1.1.85). Catalysed by 3-isopropylmalate dehydrogenase: leuB (DJ92_4051).

Further reactions:
* Pyruvate => (S)-2-Acetolactate. (S)-2-Acetolactate + CO2 <=> 2 Pyruvate (R00226, EC 2.2.1.6). Catalysed by acetolactate synthase I/II/III large subunit: alsS (DJ92_3445), ilvB (DJ92_4047), ilvB (DJ92_4387); acetolactate synthase I/III small subunit: ilvN (DJ92_4048), ilvN (DJ92_4388).
* (S)-2-Acetolactate => (R)-Acetoin. (S)-2-Acetolactate <=> (R)-Acetoin + CO2 (R02948, EC 4.1.1.5). Catalysed by acetolactate decarboxylase: budA (DJ92_3446).
* Itaconate <=> Itaconyl-CoA. ATP + Itaconate + CoA <=> ADP + Orthophosphate + Itaconyl-CoA (R02404, EC 6.2.1.5). Catalysed by succinyl-CoA synthetase alpha subunit: sucD (DJ92_922); succinyl-CoA synthetase beta subunit: sucC (DJ92_923).

Compounds on the reference map, across all species:
Pyruvate; Acetyl-CoA; L-Glutamate; 2-Oxoglutarate; Acetate; Glyoxylate; Propanoyl-CoA; 2-Oxobutanoate; cis-Aconitate; Itaconate; Itaconyl-CoA; 4-Methylene-L-glutamate; (R)-Acetoin; (3S)-Citramalyl-CoA; 4-Methylene-L-glutamine; Mesaconate; 2-Methylmaleate; trans-Aconitate; (R)-2-Methylmalate; (S)-2-Methylmalate; 2-Hydroxyglutarate; Propanoyl phosphate; L-threo-3-Methylaspartate; (S)-2-Acetolactate; L-erythro-3-Methylmalyl-CoA; 2-Methylfumaryl-CoA; L-threo-3-Methylmalate; Methyloxaloacetate; D-threo-3-Methylmalate; D-erythro-3-Methylmalate; Parapyruvate; 4-Hydroxy-4-methylglutamate; 4-Methylene-2-oxoglutarate; 4-Methyl-L-glutamate; 2-Hydroxyparaconate

Related pathways:
* Glycolysis / Gluconeogenesis; Citrate cycle (TCA cycle); Alanine, aspartate and glutamate metabolism; Valine, leucine and isoleucine biosynthesis; Pyruvate metabolism; Propanoate metabolism; Nicotinate and nicotinamide metabolism
